Heme biosynthesis in Zoogloeaceae bacteirum Par-f-2

Genome GCA_003054515.1 (Betaproteobacteria); 11 of 14 orthologous groups present.

- GlnS, Glutamyl-tRNA synthetase (COG0008; EC 6.1.1.17): C3497_02380 (AVZ78442.1, 313 aa), C3497_05055 (AVZ78874.1, 465 aa), C3497_12630 (AVZ80819.1, 573 aa)
- HemA, Glutamyl-tRNA reductase (COG0373; EC 1.2.1.70): C3497_12040 (AVZ80079.1, 417 aa)
- HemL, Glutamate-1-semialdehyde aminotransferase (COG0001; EC 5.4.3.8): C3497_02250 (AVZ78420.1, 428 aa)
- HemB, Delta-aminolevulinic acid dehydratase (porphobilinogen synthase) (COG0113; EC 4.2.1.24): C3497_03545 (AVZ78627.1, 338 aa)
- HemC, Porphobilinogen deaminase (COG0181; EC 2.5.1.61): C3497_11945 (AVZ80062.1, 320 aa)
- HemD, Uroporphyrinogen-III synthase (COG1587; EC 4.2.1.75): C3497_11940 (AVZ80061.1, 264 aa)
- HemE, Uroporphyrinogen-III decarboxylase (COG0407; EC 4.1.1.37): C3497_14345 (AVZ80855.1, 360 aa)
- HemF, Coproporphyrinogen III oxidase, oxygen-dependent (COG0408; EC 1.3.3.3): C3497_11925 (AVZ80058.1, 304 aa)
- HemN, Coproporphyrinogen III oxidase, SAM-dependent (COG0635; EC 1.3.98.3): C3497_09945 (AVZ80757.1, 463 aa), C3497_13180 (AVZ80270.1, 409 aa)
- HemJ, Protoporphyrinogen oxidase HemJ (COG1981; EC 1.3.99.-): C3497_02125 (AVZ78396.1, 136 aa)
- HemH, Protoheme ferro-lyase (ferrochelatase) (COG0276; EC 4.99.1.1): C3497_04190 (AVZ78737.1, 365 aa)
Not found in this genome: FldA (COG0716), HemY (COG1232), CysG2 (COG1648)
